LPS lipid A biosynthesis in Peptoniphilus asaccharolyticus DSM 20463

Class: Bacterial outer membrane biogenesis. Proteins placed by automatic annotation (unreviewed entries).

Member: glucosamine-1-phosphate N-acetyltransferase (EC 2.3.1.157); UDP-N-acetylglucosamine diphosphorylase (EC 2.7.7.23). Genes: glmU (SAMN00017477_0318, A0A1W1UJ56)
  alpha-D-glucosamine 1-phosphate + acetyl-CoA = N-acetyl-alpha-D-glucosamine 1-phosphate + CoA + H(+) [RHEA:13725]
  N-acetyl-alpha-D-glucosamine 1-phosphate + UTP + H(+) = UDP-N-acetyl-alpha-D-glucosamine + diphosphate [RHEA:13509]
